# Amino acid metabolism > biosynthesis > aspartate family > aspartate-derived amino acids > methionine > transsulfuration pathway > cystathionine gamma-synthase

Organism: Citrus clementina
Source: MapMan bin assignment (PLAZA 5.0)

Genes assigned to this bin (1):
- LOC18038986 (cystathionine gamma-synthase 1, chloroplastic)

Identifier: 4.1.2.2.6.1.1
Parent bin: Amino acid metabolism > biosynthesis > aspartate family > aspartate-derived amino acids > methionine > transsulfuration pathway
